EMBL GEMs Gordonia bronchialis DSM 43247: Threonine and Lysine Metabolism
Organism: Gordonia bronchialis DSM 43247
13 reactions and 15 genes.
The model file names no subsystems; reactions are grouped by the subsystem or pathway that their identifiers have in BiGG, VMH, KEGG or MetaCyc, so a group may be only a fragment of its pathway.

1. Aspartate kinase (ASPK), EC 2.7.2.4
   L-Aspartate + ATP ⇌ 4-Phospho-L-aspartate + ADP  (cytosol)
   Genes: WP_012832384.1

2. Aspartate-semialdehyde dehydrogenase (ASAD), EC 1.2.1.11
   L-Aspartate 4-semialdehyde + NADP+ + Phosphate ⇌ 4-Phospho-L-aspartate + H+ + NADPH  (cytosol)
   Genes: WP_012832385.1

3. L-allo-threonine dehydrogenase (ATHRDHr), EC 1.1.1.381
   L-Allo-threonine + NADP+ ⇌ L-2-Amino-3-oxobutanoate + H+ + NADPH  (cytosol)
   Genes: WP_012832699.1

4. Homoserine dehydrogenase (NADPH) (HSDy), EC 1.1.1.3
   L-Homoserine + NADP+ ⇌ L-Aspartate 4-semialdehyde + H+ + NADPH  (cytosol)
   Genes: WP_012833714.1

5. Dihydrodipicolinate synthase (DHDPS)
   L-Aspartate 4-semialdehyde + Pyruvate → 2,3-Dihydrodipicolinate + H+ + 2 H2O  (cytosol)
   Genes: WP_041920419.1

6. Dihydrodipicolinate reductase (NADPH) (DHDPRy), EC 1.3.1.26
   2,3-Dihydrodipicolinate + H+ + NADPH → NADP+ + 2,3,4,5-Tetrahydrodipicolinate  (cytosol)
   Genes: WP_012833975.1

7. Tetrahydrodipicolinate succinylase (THDPS), EC 2.3.1.117
   H2O + Succinyl-CoA + 2,3,4,5-Tetrahydrodipicolinate → CoA + N-Succinyl-2-L-amino-6-oxoheptanedioate  (cytosol)
   Genes: WP_012835038.1

8. Succinyldiaminopimelate transaminase (SDPTA), EC 2.6.1.17
   2-Oxoglutarate + N-Succinyl-LL-2,6-diaminoheptanedioate ⇌ L-Glutamate + N-Succinyl-2-L-amino-6-oxoheptanedioate  (cytosol)
   Genes: WP_012833082.1 or WP_012835039.1

9. Homoserine kinase (HSK), EC 2.7.1.39
   ATP + L-Homoserine → ADP + H+ + O-Phospho-L-homoserine  (cytosol)
   Genes: WP_012833716.1

10. Threonine synthase (THRS), EC 4.2.3.1
   H2O + O-Phospho-L-homoserine → Phosphate + L-Threonine  (cytosol)
   Genes: WP_012833715.1 or WP_012836256.1

11. Succinyl-diaminopimelate desuccinylase (SDPDS), EC 3.5.1.18
   H2O + N-Succinyl-LL-2,6-diaminoheptanedioate → LL-2,6-Diaminoheptanedioate + Succinate  (cytosol)
   Genes: WP_012835034.1

12. Diaminopimelate epimerase (DAPE), EC 5.1.1.7
   LL-2,6-Diaminoheptanedioate ⇌ Meso-2,6-Diaminoheptanedioate  (cytosol)
   Genes: WP_012834017.1

13. Diaminopimelate decarboxylase (DAPDC), EC 4.1.1.20
   Meso-2,6-Diaminoheptanedioate + H+ → CO2 + L-Lysine  (cytosol)
   Genes: WP_012833713.1